Organism: Musa acuminata
Source: MapMan bin assignment (PLAZA 5.0)

Genes assigned to this bin (1):
- Ma04_g21200

MapMan bin: Clade-specific metabolism > Brassicaceae > glucosinolate biosynthesis > methylthioalkylmalate isomerase heterodimer > small subunit
Identifier: 30.1.1.3.2
Parent bin: Clade-specific metabolism > Brassicaceae > glucosinolate biosynthesis > methylthioalkylmalate isomerase heterodimer
